# Rpl3l
Organism: Mus musculus (translated from human by orthology)
Evidence: text mining, prediction, high-throughput screens or automatic expansion of pathway diagrams; not curated as such by hand
Identifier: E9PWZ3
Protein name: Large ribosomal subunit protein uL3-like

Text-mined or predicted regulation:
- Transcription factors without a cited paper, each regulates transcription of Rpl3l: Ctcf, E2f1, Egr1, Ets1, Fos, Stat1, Tfap2c [PAZAR, DoRothEA confidence D]